Phosphatidylglycerol biosynthesis in Marinicella litoralis

Class: Phospholipid metabolism. Proteins placed by automatic annotation (unreviewed entries).

Sub-pathway: phosphatidylglycerol from CDP-diacylglycerol
Step 2 of 2: phosphatidylglycerophosphatase (EC 3.1.3.27). Genes: C8D91_0294 (A0A4R6Y029)
  a 1,2-diacyl-sn-glycero-3-phospho-(1'-sn-glycero-3'-phosphate) + H2O = a 1,2-diacyl-sn-glycero-3-phospho-(1'-sn-glycerol) + phosphate [RHEA:33751]
